Organism: Cajanus cajan
Source: PlantRegMap
Method: promoter motif matches that lie in conserved elements or pass the FunTFBS conservation filter

Targets with a functional binding site (FunTFBS) (20):
C.cajan_03177, C.cajan_06515, C.cajan_07694, C.cajan_11511, C.cajan_18110, C.cajan_18601, C.cajan_18619, C.cajan_19084, C.cajan_19649, C.cajan_24617, C.cajan_24780, C.cajan_24794, C.cajan_26811, C.cajan_27364, C.cajan_35243, C.cajan_36153, C.cajan_40520, C.cajan_41358, C.cajan_41382, C.cajan_43072

Targets with a motif in a conserved element (139):
C.cajan_00004, C.cajan_01078, C.cajan_01512, C.cajan_01514, C.cajan_01533, C.cajan_01701, C.cajan_01823, C.cajan_01956, C.cajan_02813, C.cajan_02966, C.cajan_03156, C.cajan_03179, C.cajan_03200, C.cajan_03551, C.cajan_03670, C.cajan_03901, C.cajan_03918, C.cajan_04326, C.cajan_05060, C.cajan_05246, C.cajan_05305, C.cajan_05566, C.cajan_05873, C.cajan_06002, C.cajan_07108,
C.cajan_07617, C.cajan_08007, C.cajan_08179, C.cajan_08338, C.cajan_08753, C.cajan_08909, C.cajan_09096, C.cajan_09115, C.cajan_09129, C.cajan_09259, C.cajan_09423, C.cajan_09646, C.cajan_09821, C.cajan_09822, C.cajan_09914, C.cajan_09968, C.cajan_10045, C.cajan_10069, C.cajan_10412, C.cajan_10575, C.cajan_11532, C.cajan_11937, C.cajan_11938, C.cajan_12183, C.cajan_12203,
C.cajan_12386, C.cajan_12610, C.cajan_13318, C.cajan_13736, C.cajan_13814, C.cajan_13827, C.cajan_13892, C.cajan_14014, C.cajan_14466, C.cajan_14687, C.cajan_15165, C.cajan_15741, C.cajan_17002, C.cajan_17167, C.cajan_17169, C.cajan_17258, C.cajan_17705, C.cajan_17750, C.cajan_17840, C.cajan_18754, C.cajan_18778, C.cajan_19810, C.cajan_19869, C.cajan_20293, C.cajan_21486,
C.cajan_21535, C.cajan_22142, C.cajan_22238, C.cajan_22728, C.cajan_23099, C.cajan_23837, C.cajan_24009, C.cajan_24070, C.cajan_24139, C.cajan_24323, C.cajan_24526, C.cajan_24729, C.cajan_25010, C.cajan_25540, C.cajan_25647, C.cajan_25911, C.cajan_26123, C.cajan_27074, C.cajan_27160, C.cajan_27724, C.cajan_27870, C.cajan_29450, C.cajan_29532, C.cajan_30167, C.cajan_30168,
C.cajan_30239, C.cajan_30808, C.cajan_31774, C.cajan_32078, C.cajan_33392, C.cajan_33555, C.cajan_33623, C.cajan_33749, C.cajan_33996, C.cajan_34055, C.cajan_34975, C.cajan_35342, C.cajan_35355, C.cajan_35424, C.cajan_35731, C.cajan_35794, C.cajan_35859, C.cajan_36280, C.cajan_36764, C.cajan_37614, C.cajan_37890, C.cajan_38007, C.cajan_38030, C.cajan_38732, C.cajan_39138,
C.cajan_39372, C.cajan_39595, C.cajan_39686, C.cajan_40117, C.cajan_40518, C.cajan_41845, C.cajan_41905, C.cajan_42224, C.cajan_43264, C.cajan_44418, C.cajan_45212, C.cajan_45314, C.cajan_45654, C.cajan_45899

Regulon: C.cajan_32036 targets
